Organism: Lactuca sativa
Source: MapMan bin assignment (PLAZA 5.0)

Genes assigned to this bin (1):
- Lsat_1_v5_gn_4_106121

MapMan bin: Photosynthesis > photophosphorylation > photosystem II > assembly > psbA-translation activator (HCF173)
Identifier: 1.1.1.3.19
Parent bin: Photosynthesis > photophosphorylation > photosystem II > assembly
